One subsystem of EMBL GEMs Amycolatopsis australiensis DSM 44671, a genome-scale metabolic model of Amycolatopsis australiensis DSM 44671: 12 reactions and 8 genes.
The model file names no subsystems; reactions are grouped by the subsystem or pathway that their identifiers have in BiGG, VMH, KEGG or MetaCyc, so a group may be only a fragment of its pathway.

reaction | equation | compartment | EC | gene rule | PMID
Palmitoyl CoA desaturase  n C160CoA   n C161CoA | H+ + NADPH + O2 + Palmitoyl-CoA (n-C16:0CoA) → 2 H2O + Hexadecenoyl-CoA (n-C16:1CoA) + NADP+ | cytosol | 1.14.19.1 | WP_072480857.1 | -
Stearoyl CoA desaturase  n C180CoA   n C181CoA | H+ + NADPH + O2 + Stearoyl-CoA (n-C18:0CoA) → 2 H2O + NADP+ + Octadecenoyl-CoA (n-C18:1CoA) | cytosol | 1.14.19.1 | WP_072481316.1 | -
FAO10 | ATP + 9 CoA + 7 FAD + 8 H2O + 8 NAD+ + Octadecenoate (n-C18:1) → 9 Acetyl-CoA + AMP + 7 FADH2 + 8 H+ + 8 NADH + Diphosphate | cytosol | - | WP_072475618.1 and WP_072476558.1 and WP_072476559.1 and WP_072482450.1 | -
FAO11 | ATP + 8 CoA + 6 FAD + 7 H2O + Hexadecenoate (n-C16:1) + 7 NAD+ → 8 Acetyl-CoA + AMP + 6 FADH2 + 7 H+ + 7 NADH + Diphosphate | cytosol | - | WP_072475618.1 and WP_072476558.1 and WP_072476559.1 and WP_072482450.1 | -
Fatty acid synthase  n C140 | Dodecanoate (n-C12:0) + 3 H+ + Malonyl-CoA + 2 NADPH → CO2 + CoA + H2O + 2 NADP+ + Tetradecanoate (n-C14:0) | cytosol | 2.3.1.85 | WP_072480847.1 | -
Fatty acid oxidation (tetradecanoate) | ATP + 7 CoA + 6 FAD + 6 H2O + 6 NAD+ + Tetradecanoate (n-C14:0) → 7 Acetyl-CoA + AMP + 6 FADH2 + 6 H+ + 6 NADH + Diphosphate | cytosol | - | WP_072475618.1 and WP_072476558.1 and WP_072476559.1 and WP_072482450.1 | -
PLCD | H2O + Phosphatidyl 1D myo inositol → 1,2-Diacyl-sn-glycerol (dihexadecanoyl, n-C16:0) + H+ + 1D-myo-Inositol 1-phosphate | cytosol | - | WP_072479653.1 | -
PLIPA1E160 | H2O + Phosphatidylethanolamine (dihexadecanoyl, n-C16:0) → 2-Acyl-sn-glycero-3-phosphoethanolamine (n-C16:0) + H+ + Hexadecanoate (n-C16:0) | cytosol | 3.1.1.32 | - | -
Fatty acid oxidation (n-C16:0) | ATP + 8 CoA + 7 FAD + 7 H2O + Hexadecanoate (n-C16:0) + 7 NAD+ → 8 Acetyl-CoA + AMP + 7 FADH2 + 7 H+ + 7 NADH + Diphosphate | cytosol | - | WP_072475618.1 and WP_072476558.1 and WP_072476559.1 and WP_072482450.1 | -
PLIPA1E180 | H2O + Phosphatidylethanolamine (dioctadecanoyl, n-C18:0) → 2-Acyl-sn-glycero-3-phosphoethanolamine (n-C18:0) + H+ + Octadecanoate (n-C18:0) | cytosol | 3.1.1.32 | - | -
Fatty acid oxidation (octadecanoate) | ATP + 9 CoA + 8 FAD + 8 H2O + 8 NAD+ + Octadecanoate (n-C18:0) → 9 Acetyl-CoA + AMP + 8 FADH2 + 8 H+ + 8 NADH + Diphosphate | cytosol | - | WP_072475618.1 and WP_072476558.1 and WP_072476559.1 and WP_072482450.1 | -
FAS200 | 3 H+ + Malonyl-CoA + 2 NADPH + Octadecanoate (n-C18:0) → CO2 + CoA + H2O + 2 NADP+ + Arachidic acid | cytosol | - | - | -

Subsystem: Fatty Acid Metabolism